A KEGG organism pathway
Organism: Vibrio harveyi (Prokaryotes > Bacteria > other Gammaproteobacteria > Vibrio)
Projected from a reference pathway through KEGG orthologs, so not all of it need apply to this organism.

## Reaction sequence 1
(1) Oxaloacetate => Phosphoenolpyruvate. ATP + Oxaloacetate <=> ADP + Phosphoenolpyruvate + CO2 (R00341, EC 4.1.1.49). Catalysed by phosphoenolpyruvate carboxykinase (ATP): pckA (AL538_10235).
(2) Phosphoenolpyruvate <=> 2-Phospho-D-glycerate. 2-Phospho-D-glycerate <=> Phosphoenolpyruvate + H2O (R00658, EC 4.2.1.11). Catalysed by enolase 1/2/3: AL538_06745.
(3) 2-Phospho-D-glycerate <=> 3-Phospho-D-glycerate (R01518, EC 5.4.2.12). Catalysed by 2,3-bisphosphoglycerate-independent phosphoglycerate mutase: AL538_08215.
(4) 3-Phospho-D-glycerate <=> 3-Phospho-D-glyceroyl phosphate. ATP + 3-Phospho-D-glycerate <=> ADP + 3-Phospho-D-glyceroyl phosphate (R01512, EC 2.7.2.3). Catalysed by phosphoglycerate kinase: pgk (AL538_06930).
(5) 3-Phospho-D-glyceroyl phosphate <=> D-Glyceraldehyde 3-phosphate. D-Glyceraldehyde 3-phosphate + Orthophosphate + NAD+ <=> 3-Phospho-D-glyceroyl phosphate + NADH + H+ (R01061, EC 1.2.1.12). Catalysed by glyceraldehyde 3-phosphate dehydrogenase (phosphorylating): AL538_22530, gap (AL538_04660).
(6) D-Glyceraldehyde 3-phosphate <=> Glycerone phosphate (R01015, EC 5.3.1.1). Catalysed by triosephosphate isomerase (TIM): AL538_10745.
(7) Glycerone phosphate + D-Glyceraldehyde 3-phosphate <=> D-Fructose 1,6-bisphosphate. D-Fructose 1,6-bisphosphate <=> Glycerone phosphate + D-Glyceraldehyde 3-phosphate (R01068, EC 4.1.2.13). Catalysed by fructose-bisphosphate aldolase, class II: AL538_00170, AL538_18395, AL538_06925.
(8) D-Fructose 1,6-bisphosphate => D-Fructose 6-phosphate. D-Fructose 1,6-bisphosphate + H2O <=> D-Fructose 6-phosphate + Orthophosphate (R00762, EC 3.1.3.11). Catalysed by fructose-1,6-bisphosphatase II: glpX (AL538_10770); fructose-1,6-bisphosphatase I: AL538_11090.

## Reaction sequence 2
(1) Pyruvate + Thiamin diphosphate => 2-(alpha-Hydroxyethyl)thiamine diphosphate. Pyruvate + Thiamin diphosphate <=> 2-(alpha-Hydroxyethyl)thiamine diphosphate + CO2 (R00014, EC 1.2.4.1). Catalysed by pyruvate dehydrogenase E1 component: aceE (AL538_06480).
(2) 2-(alpha-Hydroxyethyl)thiamine diphosphate + Enzyme N6-(lipoyl)lysine <=> [Dihydrolipoyllysine-residue acetyltransferase] S-acetyldihydrolipoyllysine + Thiamin diphosphate (R03270, EC 1.2.4.1). Catalysed by pyruvate dehydrogenase E1 component: aceE.
(3) [Dihydrolipoyllysine-residue acetyltransferase] S-acetyldihydrolipoyllysine <=> Acetyl-CoA + Enzyme N6-(dihydrolipoyl)lysine. Acetyl-CoA + Enzyme N6-(dihydrolipoyl)lysine <=> CoA + [Dihydrolipoyllysine-residue acetyltransferase] S-acetyldihydrolipoyllysine (R02569, EC 2.3.1.12). Catalysed by pyruvate dehydrogenase E2 component (dihydrolipoyllysine-residue acetyltransferase): aceF (AL538_06475).
- Alternative to steps 1-3: Pyruvate => Acetyl-CoA. Pyruvate + CoA + NAD+ <=> Acetyl-CoA + CO2 + NADH + H+ (R00209, EC 1.2.1.104). Catalysed by pyruvate dehydrogenase E1 component: aceE; dihydrolipoyl dehydrogenase: AL538_07805, lpdA (AL538_06470); pyruvate dehydrogenase E2 component (dihydrolipoyllysine-residue acetyltransferase): aceF.
(4) Enzyme N6-(dihydrolipoyl)lysine <=> Enzyme N6-(lipoyl)lysine. Enzyme N6-(dihydrolipoyl)lysine + NAD+ <=> Enzyme N6-(lipoyl)lysine + NADH + H+ (R07618, EC 1.8.1.4). Catalysed by dihydrolipoyl dehydrogenase: AL538_07805, lpdA.

## Reaction sequence 3 (genes listed for only part of it)
(1) alpha-D-Glucose => alpha-D-Glucose 6-phosphate. Reaction R01786 or R02189 or R09085. No gene is listed for this step.
(2) alpha-D-Glucose 6-phosphate <=> D-Fructose 6-phosphate (R13199, EC 5.3.1.9). Catalysed by glucose-6-phosphate isomerase: AL538_07695.
(3) D-Fructose 6-phosphate => D-Fructose 1,6-bisphosphate. ATP + D-Fructose 6-phosphate <=> ADP + D-Fructose 1,6-bisphosphate (R00756, EC 2.7.1.11). Catalysed by 6-phosphofructokinase 1: pfkA (AL538_08355).
(4) D-Fructose 1,6-bisphosphate <=> Glycerone phosphate + D-Glyceraldehyde 3-phosphate. Reaction R01068 (AL538_00170, AL538_18395, AL538_06925), as in step 7 of reaction sequence 1.
(5) Glycerone phosphate <=> D-Glyceraldehyde 3-phosphate. Reaction R01015 (AL538_10745), as in step 6 of reaction sequence 1.
(6) D-Glyceraldehyde 3-phosphate <=> 3-Phospho-D-glyceroyl phosphate. Reaction R01061 (AL538_22530, gap), as in step 5 of reaction sequence 1.
(7) 3-Phospho-D-glyceroyl phosphate <=> 3-Phospho-D-glycerate. Reaction R01512 (pgk), as in step 4 of reaction sequence 1.
(8) 3-Phospho-D-glycerate <=> 2-Phospho-D-glycerate. Reaction R01518 (AL538_08215), as in step 3 of reaction sequence 1.
(9) 2-Phospho-D-glycerate <=> Phosphoenolpyruvate. Reaction R00658 (AL538_06745), as in step 2 of reaction sequence 1.
(10) Phosphoenolpyruvate => Pyruvate. ATP + Pyruvate <=> ADP + Phosphoenolpyruvate (R00200, EC 2.7.1.40). Catalysed by pyruvate kinase: AL538_11290, pyk (AL538_03830).

## Further reactions
- alpha-D-Glucose <=> beta-D-Glucose (R01602, EC 5.1.3.3). Catalysed by aldose 1-epimerase: galM (AL538_05880), AL538_23460.
- alpha-D-Glucose 6-phosphate <=> beta-D-Glucose 6-phosphate (R02739, EC 5.1.3.15, 5.3.1.9). Catalysed by glucose-6-phosphate 1-epimerase: AL538_04665; glucose-6-phosphate isomerase: AL538_07695.
- alpha-D-Glucose 6-phosphate <=> beta-D-Fructose 6-phosphate (R02740, EC 5.3.1.9). Catalysed by glucose-6-phosphate isomerase: AL538_07695.
- Pyruvate <=> Phosphoenolpyruvate. ATP + Pyruvate + H2O <=> AMP + Phosphoenolpyruvate + Orthophosphate (R00199, EC 2.7.9.2). Catalysed by pyruvate, water dikinase: AL538_21780.
- Acetate => Acetyl-CoA. ATP + Acetate + CoA <=> AMP + Diphosphate + Acetyl-CoA (R00235, EC 6.2.1.1). Catalysed by acetyl-CoA synthetase: acs (AL538_08465).
- Acetaldehyde <=> Acetate. Acetaldehyde + NADP+ + H2O <=> Acetate + NADPH + H+ (R00711, EC 1.2.1.-). Catalysed by aldehyde dehydrogenase: AL538_01470.
- (S)-Lactate <=> Pyruvate. (S)-Lactate + NAD+ <=> Pyruvate + NADH + H+ (R00703, EC 1.1.1.27). Catalysed by L-lactate dehydrogenase: AL538_20450.
- Ethanol <=> Acetaldehyde. Ethanol + NAD+ <=> Acetaldehyde + NADH + H+ (R00754, EC 1.1.1.1). Catalysed by S-(hydroxymethyl)glutathione dehydrogenase / alcohol dehydrogenase: AL538_18755; acetaldehyde dehydrogenase / alcohol dehydrogenase: AL538_04550; alcohol dehydrogenase, propanol-preferring: AL538_08550; alcohol dehydrogenase: AL538_22915.
- D-Glucose 1-phosphate <=> alpha-D-Glucose 6-phosphate (R00959, EC 5.4.2.2). Catalysed by phosphoglucomutase: AL538_13715.
- D-Glucose => alpha-D-Glucose 6-phosphate. Protein N(pi)-phospho-L-histidine + D-Glucose <=> Protein histidine + alpha-D-Glucose 6-phosphate (R02738, EC 2.7.1.199). Catalysed by sugar PTS system EIIA component: AL538_13505; glucose PTS system EIICB or EIICBA component: AL538_03855; maltose/glucose PTS system EIICB component: AL538_17670; glucose PTS system EIICBA or EIICB component: AL538_17700.
- Salicin => Salicin 6-phosphate. Protein N(pi)-phospho-L-histidine + Salicin <=> Protein histidine + Salicin 6-phosphate (R04394, EC 2.7.1.-). Catalysed by sugar PTS system EIIA component: AL538_13505.
- Salicin 6-phosphate => beta-D-Glucose 6-phosphate. Salicin 6-phosphate + H2O <=> Salicyl alcohol + beta-D-Glucose 6-phosphate (R05134, EC 3.2.1.86). Catalysed by 6-phospho-beta-glucosidase: AL538_07190; 6-phospho-beta-glucosidase: AL538_20635.
- Arbutin => Arbutin 6-phosphate. Protein N(pi)-phospho-L-histidine + Arbutin <=> Protein histidine + Arbutin 6-phosphate (R05132, EC 2.7.1.-). Catalysed by sugar PTS system EIIA component: AL538_13505.
- Arbutin 6-phosphate => beta-D-Glucose 6-phosphate. Arbutin 6-phosphate + H2O <=> Hydroquinone + beta-D-Glucose 6-phosphate (R05133, EC 3.2.1.86). Catalysed by 6-phospho-beta-glucosidase: AL538_07190; 6-phospho-beta-glucosidase: AL538_20635.

This pathway is Glycolysis / Gluconeogenesis - Vibrio harveyi.
KEGG pathway vhr00010
Class: Metabolism > Carbohydrate metabolism

## Modules complete in this genome
- Glycolysis, core module involving three-carbon compounds (M00002)
- Gluconeogenesis, oxaloacetate => fructose-6P (M00003)
- Pyruvate oxidation, pyruvate => acetyl-CoA (M00307)
